# beta-Lactam resistance - Pollutimonas sp. M17
KEGG pathway poll01501
Organism: Pollutimonas sp. M17 (Prokaryotes > Bacteria > Betaproteobacteria > Pollutimonas)
Projected from a reference pathway through KEGG orthologs, so not all of it need apply to this organism.
Class: Human Diseases > Drug resistance: antimicrobial

[Interactions and regulation (reference wiring, genes placed by orthology)]
  OEG81_16490 [ampC] inhibits beta-Lactam antibiotics.
  beta-Lactam antibiotics indirectly activates OEG81_02465 [ampG].
  OEG81_02465 [ampG] indirectly activates nagZ.

[Genes]
  OEG81_02465: muropeptide transporter [K08218]
  nagZ (OEG81_10810): beta-N-acetylhexosaminidase [K01207; EC 3.2.1.52]
  OEG81_16490: beta-lactamase [K01467; EC 3.5.2.6]
